Exopolysaccharide biosynthesis - Pelotomaculum thermopropionicum
KEGG pathway pth00543
Organism: Pelotomaculum thermopropionicum (Prokaryotes > Bacteria > Clostridia > Pelotomaculum)
Projected from a reference pathway through KEGG orthologs, so not all of it need apply to this organism.
Class: Metabolism > Glycan biosynthesis and metabolism

[Genes]
* Rfe (PTH_2769): UDP-N-acetylmuramyl pentapeptide phosphotransferase/UDP-N-acetylglucosamine-1-phosphate transferase [K02851; EC 2.7.8.33, 2.7.8.35]
* DltB (PTH_1089): predicted membrane protein [K19294]
* DltB (PTH_1214): predicted membrane protein [K19294]
* CysE (PTH_0294): serine acetyltransferase [K00640; EC 2.3.1.30]
